Organism: Lotus japonicus
Source: MapMan bin assignment (MapMan store resource 543)

Genes assigned to this bin (1):
- lotjagi5g1v0017700

MapMan bin: Solute transport > porins > outer membrane porin (OEP24)
Identifier: 24.4.4
Parent bin: Solute transport > porins
